Nucleotide Metabolism in Croceibacter atlanticus HTCC2559
Subsystem of EMBL GEMs Croceibacter atlanticus HTCC2559, a genome-scale metabolic model of Croceibacter atlanticus HTCC2559. It holds 4 reactions and 4 genes.
The model file names no subsystems; reactions are grouped by the subsystem or pathway that their identifiers have in BiGG, VMH, KEGG or MetaCyc, so a group may be only a fragment of its pathway.

1. Adenylate kinase (Inorganic triphosphate) (ADK2), EC 2.7.4.3
   AMP + Inorganic triphosphate <-> ADP + Diphosphate  (cytosol)
   Genes: CA2559_RS13670 [WP_013186878_1]

2. CMP deaminase (CMPDAi), EC 3.5.4.12
   CMP + H+ + H2O -> Ammonium + UMP  (cytosol)
   Genes: CA2559_RS04020 [WP_013186566_1]

3. CTP synthase  NH3 (CTPS1), EC 6.3.4.2
   ATP + Ammonium + UTP -> ADP + CTP + 2 H+ + Phosphate  (cytosol)
   Genes: CA2559_RS08380 [WP_013187439_1]

4. 5-Methylcytosine aminohydrolase (MCSNAH), EC 3.5.4.1
   H+ + H2O + 5-Methylcytosine <-> Ammonium + Thymine  (cytosol)
   Genes: CA2559_RS04175 [WP_013186596_1]

Genes: CA2559_RS13670, CA2559_RS04020, CA2559_RS08380, CA2559_RS04175